# Nucleotide metabolism > purines > catabolism > NSH1-NSH2 nucleoside hydrolase heterodimer > component NSH2

Organism: Marchantia polymorpha
Source: MapMan bin assignment (PLAZA 5.0)

Genes assigned to this bin (1):
- Mapoly0013s0094

Identifier: 6.1.5.3.2
Parent bin: Nucleotide metabolism > purines > catabolism > NSH1-NSH2 nucleoside hydrolase heterodimer
